# Solute transport > carrier-mediated transport > MPC pyruvate carrier complex

Organism: Daucus carota
Source: MapMan bin assignment (PLAZA 5.0)

Solute transport > carrier-mediated transport > MPC pyruvate carrier complex > component MPC1 (1):
DCAR_026215

Solute transport > carrier-mediated transport > MPC pyruvate carrier complex > component MPC2 (4):
DCAR_027851, DCAR_002215, DCAR_002216, DCAR_002217

Identifier: 24.2.22
Parent bin: Solute transport > carrier-mediated transport
Child terms with annotated genes: Solute transport > carrier-mediated transport > MPC pyruvate carrier complex > component MPC1 (1); Solute transport > carrier-mediated transport > MPC pyruvate carrier complex > component MPC2 (4)
